Pathway: Pantothenate and CoA biosynthesis - Phycicoccus endophyticus
KEGG pathway pei00770
Organism: Phycicoccus endophyticus (Prokaryotes > Bacteria > Actinomycetota > Phycicoccus)
Projected from a reference pathway through KEGG orthologs, so not all of it need apply to this organism.
Class: Metabolism > Metabolism of cofactors and vitamins

Coenzyme A biosynthesis, pantothenate => CoA (module M00120, complete in this genome)
Step 1: Pantothenate => D-4'-Phosphopantothenate. ATP + Pantothenate <=> ADP + D-4'-Phosphopantothenate (R03018, EC 2.7.1.33). Catalysed by type I pantothenate kinase: H9L10_01655.
Step 2: D-4'-Phosphopantothenate => (R)-4'-Phosphopantothenoyl-L-cysteine. CTP + D-4'-Phosphopantothenate + L-Cysteine <=> CMP + Diphosphate + (R)-4'-Phosphopantothenoyl-L-cysteine (R04231, EC 6.3.2.5). Catalysed by phosphopantothenoylcysteine decarboxylase / phosphopantothenate---cysteine ligase: coaBC (H9L10_05245).
Step 3: (R)-4'-Phosphopantothenoyl-L-cysteine => Pantetheine 4'-phosphate. (R)-4'-Phosphopantothenoyl-L-cysteine <=> Pantetheine 4'-phosphate + CO2 (R03269, EC 4.1.1.36). Catalysed by phosphopantothenoylcysteine decarboxylase / phosphopantothenate---cysteine ligase: coaBC.
Step 4: Pantetheine 4'-phosphate <=> Dephospho-CoA. ATP + Pantetheine 4'-phosphate <=> Diphosphate + Dephospho-CoA (R03035, EC 2.7.7.3). Catalysed by pantetheine-phosphate adenylyltransferase: coaD (H9L10_08170).
Step 5: Dephospho-CoA => CoA. ATP + Dephospho-CoA <=> ADP + CoA (R00130, EC 2.7.1.24). Catalysed by dephospho-CoA kinase: H9L10_05460.

Pantothenate biosynthesis, valine/L-aspartate => pantothenate (module M00119, partly present)
Step 1: L-Valine <=> 3-Methyl-2-oxobutanoic acid. L-Valine + 2-Oxoglutarate <=> 3-Methyl-2-oxobutanoic acid + L-Glutamate (R01214, EC 2.6.1.42). Catalysed by branched-chain amino acid aminotransferase: H9L10_06410, H9L10_08370.
Step 2: 3-Methyl-2-oxobutanoic acid => 2-Dehydropantoate. 5,10-Methylenetetrahydrofolate + 3-Methyl-2-oxobutanoic acid + H2O <=> Tetrahydrofolate + 2-Dehydropantoate (R01226, EC 2.1.2.11). Catalysed by 3-methyl-2-oxobutanoate hydroxymethyltransferase: panB (H9L10_04795).
Step 3: 2-Dehydropantoate <=> (R)-Pantoate. (R)-Pantoate + NADP+ <=> 2-Dehydropantoate + NADPH + H+ (R02472, EC 1.1.1.169). Catalysed by 2-dehydropantoate 2-reductase: H9L10_06070, H9L10_11700.
Step 4: New starting compound: L-Aspartate => beta-Alanine. Reaction R00489. No gene is listed for this step.
Step 5: (R)-Pantoate + beta-Alanine => Pantothenate. ATP + (R)-Pantoate + beta-Alanine <=> AMP + Diphosphate + Pantothenate (R02473, EC 6.3.2.1). Catalysed by pantoate--beta-alanine ligase: H9L10_10905.

Further reactions
  3-Aminopropanal => beta-Alanine. 3-Aminopropanal + NAD+ + H2O <=> beta-Alanine + NADH + H+ (R00904, EC 1.2.1.3). Catalysed by aldehyde dehydrogenase (NAD+): H9L10_02375.
  CoA + Apo-[acyl-carrier protein] => Acyl-carrier protein + Adenosine 3',5'-bisphosphate. CoA + Apo-[acyl-carrier protein] <=> Adenosine 3',5'-bisphosphate + Acyl-carrier protein (R01625, EC 2.7.8.7). Catalysed by holo-[acyl-carrier protein] synthase: H9L10_01665.
  Pyruvate => (S)-2-Acetolactate. (S)-2-Acetolactate + CO2 <=> 2 Pyruvate (R00226, EC 2.2.1.6). Catalysed by acetolactate synthase I/II/III large subunit: H9L10_08405; acetolactate synthase I/III small subunit: ilvN (H9L10_08400).
  (S)-2-Acetolactate => (R)-2,3-Dihydroxy-3-methylbutanoate. (R)-2,3-Dihydroxy-3-methylbutanoate + NADP+ <=> (S)-2-Acetolactate + NADPH + H+ (R04439, EC 1.1.1.86). Catalysed by ketol-acid reductoisomerase: ilvC (H9L10_08395).
  (R)-2,3-Dihydroxy-3-methylbutanoate => 3-Methyl-2-oxobutanoic acid. (R)-2,3-Dihydroxy-3-methylbutanoate <=> 3-Methyl-2-oxobutanoic acid + H2O (R04441, EC 4.2.1.9). Catalysed by dihydroxy-acid dehydratase: ilvD (H9L10_08410).
  3-Ureidopropionate => beta-Alanine. 3-Ureidopropionate + H2O <=> beta-Alanine + CO2 + Ammonia (R00905, EC 3.5.1.6). Catalysed by beta-ureidopropionase / N-carbamoyl-L-amino-acid hydrolase: H9L10_12400.
  Pantetheine => Pantetheine 4'-phosphate. ATP + Pantetheine <=> ADP + Pantetheine 4'-phosphate (R02971, EC 2.7.1.33). Catalysed by type I pantothenate kinase: H9L10_01655.
  N-((R)-Pantothenoyl)-L-cysteine => (R)-4'-Phosphopantothenoyl-L-cysteine. ATP + N-((R)-Pantothenoyl)-L-cysteine <=> ADP + (R)-4'-Phosphopantothenoyl-L-cysteine (R04391, EC 2.7.1.33). Catalysed by type I pantothenate kinase: H9L10_01655.

Modules complete in this genome
  Valine/isoleucine biosynthesis, pyruvate => valine / 2-oxobutanoate => isoleucine (M00019)
  Coenzyme A biosynthesis, pantothenate => CoA (M00120)
